Penicillin and cephalosporin biosynthesis - Agromyces badenianii
KEGG pathway agm00311
Organism: Agromyces badenianii (Prokaryotes > Bacteria > Actinomycetota > Agromyces)
Derived from the reference map by orthology, which does not show that the pathway is active here.
Only part of this genome's gene assignments is listed here.
Class: Metabolism > Biosynthesis of other secondary metabolites

Reactions
- Penicillin => Penicilloic acid. Penicillin + H2O <=> Penicilloic acid (R06363, EC 3.5.2.6). Catalysed by beta-lactamase class A: DCE93_00590.
